(S)-lactate fermentation to propanoate, acetate and hydrogen in Globisporangium ultimum
Subsystem of 16bestgem Pythium ultimum, a genome-scale metabolic model of Globisporangium ultimum. It holds 8 reactions and 31 genes.

reaction | equation | compartment | EC | gene rule | PMID
ATP:acetate phosphotransferase | ATP + acetate <=> ADP + acetyl phosphate | cytosol | - | PYU1_T003737 | -
Acetyl-CoA:orthophosphate acetyltransferase | phosphate + acetyl-CoA <=> acetyl phosphate + CoA | cytosol | - | (PYU1_T001713) or (PYU1_T000467) | -
(S)-Malate hydro-lyase | (S)-malate <=> fumarate + H2O | cytosol | - | (PYU1_T008892) or (PYU1_T012757) or (PYU1_T012533) or (PYU1_T007589) or (PYU1_T012533 and PYU1_T007589) or (PYU1_T009125) | -
succinate dehydrogenase (ubiquinone) | a menaquinol + fumarate <=> a menaquinone + succinate | cytosol | - | (PYU1_T005086) or (PYU1_T003423) or (PYU1_T009274) or (PYU1_T002824) or (PYU1_T008824 and PYU1_T008823) or (PYU1_T003343) | -
(S)-malate:NAD+ oxidoreductase | (S)-malate + NAD+ <=> oxaloacetate + NADH + H+ | cytosol | - | (PYU1_T008170) or (PYU1_T007359) or (PYU1_T003306) or (PYU1_T013556) | -
(R)-2-Methyl-3-oxopropanoyl-CoA CoA-carbonylmutase | (R)-methylmalonyl-CoA <=> succinyl-CoA | cytosol | - | (PYU1_T005687) or (PYU1_T013098) or (PYU1_T000532) or (PYU1_T009589) or (PYU1_T014113) or (PYU1_T003640) or (PYU1_T001542) or (PYU1_T010009) or (PYU1_T007295) | -
Pyruvate:carbon-dioxide ligase (ADP-forming) | pyruvate + hydrogencarbonate + ATP => H+ + oxaloacetate + ADP + phosphate | cytosol | - | PYU1_T013077 | -
(S)-2-Methyl-3-oxopropanoyl-CoA carboxy-lyase | (S)-methylmalonyl-CoA [cytosol] + H+ [extracellular] + Na+ [cytosol] => CO2 [cytosol] + propanoyl-CoA [cytosol] + Na+ [extracellular] | several | - | PYU1_T013640 and PYU1_T013639 | -